Organism: Hymenobacter metallilatus. Proteins placed by automatic annotation (unreviewed entries).

Member: glycine hydroxymethyltransferase (EC 2.1.2.1). Genes: glyA (EI290_02790, A0A428JU95)
  (6R)-5,10-methylene-5,6,7,8-tetrahydrofolate + glycine + H2O = (6S)-5,6,7,8-tetrahydrofolate + L-serine [RHEA:15481]
Member: methylenetetrahydrofolate reductase (NADH) (EC 1.5.1.54); methylenetetrahydrofolate reductase [NAD(P)H] (EC 1.5.1.20). Genes: metF (EI290_01980, A0A428JTH5)
  (6S)-5-methyl-5,6,7,8-tetrahydrofolate + NAD(+) = (6R)-5,10-methylene-5,6,7,8-tetrahydrofolate + NADH + H(+) [RHEA:19821]
Member: methenyltetrahydrofolate cyclohydrolase (EC 3.5.4.9); methylenetetrahydrofolate dehydrogenase (NADP(+)) (EC 1.5.1.5). Genes: folD (EI290_17845, A0A428J0D1)
  (6R)-5,10-methenyltetrahydrofolate + H2O = (6R)-10-formyltetrahydrofolate + H(+) [RHEA:23700]
  (6R)-5,10-methylene-5,6,7,8-tetrahydrofolate + NADP(+) = (6R)-5,10-methenyltetrahydrofolate + NADPH [RHEA:22812]

Pathway: tetrahydrofolate interconversion (one-carbon metabolism) in Hymenobacter metallilatus.
